L-threonine degradation via oxydo-reductase pathway in Cellulophaga fucicola

Class: Amino-acid degradation. Proteins placed by automatic annotation (unreviewed entries).

Sub-pathway: glycine from L-threonine
Step 2 of 2: glycine C-acetyltransferase (EC 2.3.1.29). Genes: kbl (SAMN05660313_02331, A0A1K1Q4Y3)
  glycine + acetyl-CoA = (2S)-2-amino-3-oxobutanoate + CoA [RHEA:20736]
